Organism: Sphingomonas piscis. Proteins placed by automatic annotation (unreviewed entries).

Member: molybdopterin synthase (EC 2.8.1.12). Genes: G7077_11925 (A0A6G7YRZ9)
  2 [molybdopterin-synthase sulfur-carrier protein]-C-terminal-Gly-aminoethanethioate + cyclic pyranopterin phosphate + H2O = molybdopterin + 2 [molybdopterin-synthase sulfur-carrier protein]-C-terminal Gly-Gly + 2 H(+) [RHEA:26333]
Member: molybdopterin molybdotransferase (EC 2.10.1.1). Genes: G7077_11940 (A0A6G7YS02)
  adenylyl-molybdopterin + molybdate = Mo-molybdopterin + AMP + H(+) [RHEA:35047]
Member: GTP 3',8-cyclase (EC 4.1.99.22). Genes: moaA (G7077_11950, A0A6G7YRZ5)
  GTP + AH2 + S-adenosyl-L-methionine = (8S)-3',8-cyclo-7,8-dihydroguanosine 5'-triphosphate + 5'-deoxyadenosine + L-methionine + A + H(+) [RHEA:49576]
Member: cyclic pyranopterin monophosphate synthase (EC 4.6.1.17). Genes: moaC (G7077_11935, A0A6G7YS08)
  (8S)-3',8-cyclo-7,8-dihydroguanosine 5'-triphosphate = cyclic pyranopterin phosphate + diphosphate [RHEA:49580]
Other members. Genes: moaB (G7077_11930, A0A6G7YRZ1)

Pathway: molybdopterin biosynthesis (cofactor biosynthesis) in Sphingomonas piscis.
